A KEGG organism pathway
Organism: Podospora bellae-mahoneyi (Eukaryotes > Fungi > Ascomycetes > Sordariomycetes)
Genes are placed on KEGG's reference pathway by orthology. The organism may not use every step.

Reaction sequence 1
1. L-Glutamate => 4-Aminobutanoate. L-Glutamate <=> 4-Aminobutanoate + CO2 (R00261, EC 4.1.1.15). Catalysed by glutamate decarboxylase: QC761_309440, GAD2 (QC761_508480).
2. 4-Aminobutanoate <=> Succinate semialdehyde. 4-Aminobutanoate + 2-Oxoglutarate <=> Succinate semialdehyde + L-Glutamate (R01648, EC 2.6.1.19). Catalysed by 4-aminobutyrate aminotransferase / (S)-3-amino-2-methylpropionate transaminase: UGA1 (QC761_707700).
3. Succinate semialdehyde => Succinate. Succinate semialdehyde + NAD+ + H2O <=> Succinate + NADH + H+ (R00713, EC 1.2.1.16). Catalysed by succinate-semialdehyde dehydrogenase / glutarate-semialdehyde dehydrogenase: UGA2 (QC761_101980). Alternatively: Succinate semialdehyde + NADP+ + H2O <=> Succinate + NADPH + H+ (R00714, EC 1.2.1.16, 1.2.1.79). Catalysed by succinate-semialdehyde dehydrogenase / glutarate-semialdehyde dehydrogenase: UGA2.

Reaction sequence 2 (genes listed for only part of it)
1. Acetyl-CoA <=> Acetoacetyl-CoA. 2 Acetyl-CoA <=> CoA + Acetoacetyl-CoA (R00238, EC 2.3.1.9). Catalysed by acetyl-CoA C-acetyltransferase: ERG10 (QC761_108990), QC761_601590.
2. Acetoacetyl-CoA + Acetyl-CoA => (S)-3-Hydroxy-3-methylglutaryl-CoA. (S)-3-Hydroxy-3-methylglutaryl-CoA + CoA <=> Acetyl-CoA + H2O + Acetoacetyl-CoA (R01978, EC 2.3.3.10). Catalysed by hydroxymethylglutaryl-CoA synthase: ERG13 (QC761_408290).
3. (S)-3-Hydroxy-3-methylglutaryl-CoA => Acetoacetate + Acetyl-CoA. (S)-3-Hydroxy-3-methylglutaryl-CoA <=> Acetyl-CoA + Acetoacetate (R01360, EC 4.1.3.4). Catalysed by hydroxymethylglutaryl-CoA lyase: QC761_309520.
4. Acetoacetate <=> (R)-3-Hydroxybutanoate. Reaction R01361. No gene is listed for this step.
5. From the product of step 3: Acetoacetate => Acetone. Reaction R01366. No gene is listed for this step.

Further reactions
* Acetoacetate <=> Acetoacetyl-CoA. Succinyl-CoA + Acetoacetate <=> Succinate + Acetoacetyl-CoA (R00410, EC 2.8.3.5). Catalysed by 3-oxoacid CoA-transferase: QC761_503830, QC761_508230.
* Acetoacetate => Acetoacetyl-CoA. ATP + Acetoacetate + CoA <=> AMP + Diphosphate + Acetoacetyl-CoA (R01357, EC 6.2.1.16). Catalysed by acetoacetyl-CoA synthetase: QC761_706860, QC761_208630.
* Pyruvate => (S)-2-Acetolactate. (S)-2-Acetolactate + CO2 <=> 2 Pyruvate (R00226, EC 2.2.1.6). Catalysed by acetolactate synthase I/II/III large subunit: ILV2 (QC761_303200); acetolactate synthase I/III small subunit: ILV6 (QC761_306450).
* Crotonoyl-CoA <=> (S)-3-Hydroxybutanoyl-CoA. (S)-3-Hydroxybutanoyl-CoA <=> Crotonoyl-CoA + H2O (R03026, EC 4.2.1.17). Catalysed by enoyl-CoA hydratase: QC761_0047810, QC761_710210.
* (S)-3-Hydroxybutanoyl-CoA <=> Acetoacetyl-CoA. (S)-3-Hydroxybutanoyl-CoA + NADP+ <=> Acetoacetyl-CoA + NADPH + H+ (R01976, EC 1.1.1.157). Catalysed by 3-hydroxybutyryl-CoA dehydrogenase: QC761_204980.
* 2-Oxoglutarate => 2-Hydroxyglutarate. 2-Hydroxyglutarate + FAD <=> 2-Oxoglutarate + FADH2 (R03534, EC 1.1.99.2). Catalysed by 2-hydroxyglutarate dehydrogenase: QC761_602640.

Compounds on the reference map, across all species
Pyruvate; Acetyl-CoA; L-Glutamate; 2-Oxoglutarate; Succinate; Succinyl-CoA; Fumarate; Methanol; Butanoyl-CoA; Acetoacetate; Acetone; Succinate semialdehyde; Butanoic acid; Acetoacetyl-CoA; 4-Aminobutanoate; (S)-3-Hydroxy-3-methylglutaryl-CoA; (R)-Malate; Diacetyl; (R)-Acetoin; Crotonoyl-CoA; 4-Hydroxybutanoic acid; (R)-3-Hydroxybutanoate; (S)-3-Hydroxybutanoyl-CoA; Maleic acid; Butanal; (S)-Acetoin; Propan-2-ol; Vinylacetyl-CoA; Glutaconyl-1-CoA; Butanoylphosphate; 2-Hydroxyglutarate; (R,R)-Butane-2,3-diol; (S,S)-Butane-2,3-diol; 2-Hydroxyglutaryl-CoA; (R)-3-Hydroxybutanoyl-CoA; (R)-3-((R)-3-Hydroxybutanoyloxy)butanoate; (S)-2-Acetolactate; 1-Butanol; Poly-beta-hydroxybutyrate; 3-Butynoate; 3-Butyn-1-al; 3-Butyn-1-ol; 4-Hydroxybutyryl-CoA; Methyl acetate; meso-2,3-Butanediol; Propane; Butane

The pathway described above: Butanoate metabolism - Podospora bellae-mahoneyi
KEGG pathway pbel00650
Class: Metabolism > Carbohydrate metabolism

Modules complete in this genome
* GABA (gamma-Aminobutyrate) shunt (M00027)

Related pathways
* Glycolysis / Gluconeogenesis; Citrate cycle (TCA cycle); Alanine, aspartate and glutamate metabolism; Arginine and proline metabolism; Pyruvate metabolism; Vitamin B6 metabolism
